MapMan bin: Solute transport > carrier-mediated transport > DMT superfamily > NST-TPT group > nucleotide sugar transporter (URGT/UXT)
Species: Panicum hallii
Database: MapMan bin assignment (PLAZA 5.0)
Identifier: 24.2.1.1.3
Parent bin: Solute transport > carrier-mediated transport > DMT superfamily > NST-TPT group

Genes assigned to this bin (10):
Pahal.3G327100, Pahal.1G314700, Pahal.2G426200, Pahal.9G219300, Pahal.1G306300, Pahal.5G486300, Pahal.9G220700, Pahal.7G222600, Pahal.7G211200, Pahal.3G133900
